Organism: Pseudomassariella vexata. Proteins placed by automatic annotation (unreviewed entries).

Sub-pathway: succinate from succinyl-CoA (ligase route)
Step 1 of 1: succinate--CoA ligase (ADP-forming) (EC 6.2.1.5). Genes: BCR38DRAFT_485153 (A0A1Y2DXJ1), BCR38DRAFT_8901 (A0A1Y2EIH1)
  succinate + ATP + CoA = succinyl-CoA + ADP + phosphate [RHEA:17661]

Sub-pathway: fumarate from succinate (eukaryal route)
Step 1 of 1: succinate dehydrogenase (EC 1.3.5.1). Genes: BCR38DRAFT_234194 (A0A1Y2DSE7), BCR38DRAFT_465289 (A0A1Y2E4A0)
  a quinone + succinate = fumarate + a quinol [RHEA:40523]

Pathway: tricarboxylic acid cycle (carbohydrate metabolism) in Pseudomassariella vexata.
